One subsystem of EMBL GEMs Streptomyces phaeochromogenes NRRL B 1248, a genome-scale metabolic model of Streptomyces phaeochromogenes NRRL B 1248: 4 reactions and 5 genes.
The model file names no subsystems; reactions are grouped by the subsystem or pathway that their identifiers have in BiGG, VMH, KEGG or MetaCyc, so a group may be only a fragment of its pathway.

1. Adenylate kinase (Inorganic triphosphate), EC 2.7.4.3
   AMP + Inorganic triphosphate <=> ADP + Diphosphate  (cytosol)
   Genes: WP_055612927.1 or WP_055614915.1

2. CMP deaminase, EC 3.5.4.12
   CMP + H+ + H2O => Ammonium + UMP  (cytosol)
   Genes: WP_055613292.1

3. CTP synthase  NH3, EC 6.3.4.2
   ATP + Ammonium + UTP => ADP + CTP + 2 H+ + Phosphate  (cytosol)
   Genes: OG437_RS12285 [WP_055613782_1]

4. 5-Methylcytosine aminohydrolase, EC 3.5.4.1
   H+ + H2O + 5-Methylcytosine <=> Ammonium + Thymine  (cytosol)
   Genes: WP_055618265.1

Subsystem: Nucleotide Metabolism